# Vesicle trafficking > post-Golgi trafficking > target membrane fusion > membrane fusion complexes > R-type SNARE longin components > YKT6-group component

Organism: Arabidopsis thaliana
Source: MapMan bin assignment (PLAZA 5.0)

Genes assigned to this bin (2):
- ATYKT62 (Synaptobrevin family protein)
- YKT61 (SNARE-like superfamily protein)

Identifier: 22.3.5.1.5.2
Parent bin: Vesicle trafficking > post-Golgi trafficking > target membrane fusion > membrane fusion complexes > R-type SNARE longin components
